Organism: Salimicrobium halophilum. Proteins placed by automatic annotation (unreviewed entries).

Sub-pathway: NH(3) and pyruvate from L-alanine
Step 1 of 1: alanine dehydrogenase (EC 1.4.1.1). Genes: SAMN04490247_1647 (A0A1G8T141)
  L-alanine + NAD(+) + H2O = pyruvate + NH4(+) + NADH + H(+) [RHEA:18405]

Pathway: L-alanine degradation via dehydrogenase pathway (amino-acid degradation) in Salimicrobium halophilum.
